Pathway: Homologous recombination - Dehalococcoides mccartyi BAV1
KEGG pathway deb03440
Organism: Dehalococcoides mccartyi BAV1 (Prokaryotes > Bacteria > Chloroflexota > Dehalococcoides)
Derived from the reference map by orthology, which does not show that the pathway is active here.
Class: Genetic Information Processing > Replication and repair

[Genes]
* DehaBAV1_0855: exonuclease RecJ [K07462; EC 3.1.-.-]
* DehaBAV1_0090: single-strand binding protein/Primosomal replication protein n [K03111]
* DehaBAV1_0928: single-strand binding protein [K03111]
* DehaBAV1_0553: DNA replication and repair protein RecO [K03584]
* DehaBAV1_0557: DNA replication and repair protein RecR [K06187]
* DehaBAV1_1352: recA protein [K03553]
* DehaBAV1_1200: DNA polymerase I [K02335; EC 2.7.7.7]
* DehaBAV1_0419: Holliday junction DNA helicase subunit RuvA [K03550]
* DehaBAV1_0210: ATPase associated with various cellular activities, AAA_5 [K03551; EC 5.6.2.4]
* DehaBAV1_0580: Holliday junction DNA helicase RuvB [K03551; EC 5.6.2.4]
* DehaBAV1_0420: crossover junction endodeoxyribonuclease RuvC [K01159; EC 3.1.21.10]
* DehaBAV1_1079: ATP-dependent DNA helicase RecG [K03655; EC 5.6.2.4]
* DehaBAV1_1265: DNA polymerase III catalytic subunit, DnaE type [K02337; EC 2.7.7.7]
* DehaBAV1_0188: DNA polymerase III beta subunit family protein [K02338; EC 2.7.7.7]
* DehaBAV1_1036: DNA polymerase III, beta subunit [K02338; EC 2.7.7.7]
* DehaBAV1_0559: DNA polymerase III, subunits gamma and tau [K02343; EC 2.7.7.7]
* DehaBAV1_0044: DNA polymerase III, delta subunit [K02340; EC 2.7.7.7]
* DehaBAV1_0511: DNA polymerase III, delta prime subunit [K02341; EC 2.7.7.7]
* DehaBAV1_0316: replication restart DNA helicase PriA [K04066; EC 5.6.2.4]
